EMBL GEMs Thiobacillus thioparus DSM 505: Threonine and Lysine Metabolism
Organism: Thiobacillus thioparus DSM 505
12 reactions and 12 genes.
The model file names no subsystems; reactions are grouped by the subsystem or pathway that their identifiers have in BiGG, VMH, KEGG or MetaCyc, so a group may be only a fragment of its pathway.

1. Aspartate-semialdehyde dehydrogenase (ASAD), EC 1.2.1.11
   L-Aspartate 4-semialdehyde + Nicotinamide adenine dinucleotide phosphate + Phosphate <-> 4-Phospho-L-aspartate + H+ + Nicotinamide adenine dinucleotide phosphate - reduced  (cytosol)
   Genes: WP_081616729.1

2. Aspartate kinase (ASPK), EC 2.7.2.4
   L-Aspartate + ATP <-> 4-Phospho-L-aspartate + ADP  (cytosol)
   Genes: WP_018508800.1

3. L-allo-threonine dehydrogenase (ATHRDHr), EC 1.1.1.381
   L-Allo-threonine + Nicotinamide adenine dinucleotide phosphate <-> L-2-Amino-3-oxobutanoate + H+ + Nicotinamide adenine dinucleotide phosphate - reduced  (cytosol)

4. Dihydrodipicolinate synthase (DHDPS)
   L-Aspartate 4-semialdehyde + Pyruvate -> 2,3-Dihydrodipicolinate + H+ + 2 H2O  (cytosol)
   Genes: WP_026240804.1

5. Dihydrodipicolinate reductase (NADPH) (DHDPRy), EC 1.3.1.26
   2,3-Dihydrodipicolinate + H+ + Nicotinamide adenine dinucleotide phosphate - reduced -> Nicotinamide adenine dinucleotide phosphate + 2,3,4,5-Tetrahydrodipicolinate  (cytosol)
   Genes: WP_018508301.1

6. Tetrahydrodipicolinate succinylase (THDPS), EC 2.3.1.117
   H2O + Succinyl-CoA + 2,3,4,5-Tetrahydrodipicolinate -> Coenzyme A + N-Succinyl-2-L-amino-6-oxoheptanedioate  (cytosol)
   Genes: WP_018508177.1

7. Succinyldiaminopimelate transaminase (SDPTA), EC 2.6.1.17
   2-Oxoglutarate + N-Succinyl-LL-2,6-diaminoheptanedioate <-> L-Glutamate + N-Succinyl-2-L-amino-6-oxoheptanedioate  (cytosol)
   Genes: WP_018508176.1 or WP_018509459.1

8. Succinyl-diaminopimelate desuccinylase (SDPDS), EC 3.5.1.18
   H2O + N-Succinyl-LL-2,6-diaminoheptanedioate -> LL-2,6-Diaminoheptanedioate + Succinate  (cytosol)
   Genes: WP_018508434.1

9. Diaminopimelate epimerase (DAPE), EC 5.1.1.7
   LL-2,6-Diaminoheptanedioate <-> Meso-2,6-Diaminoheptanedioate  (cytosol)
   Genes: WP_018507259.1

10. Diaminopimelate decarboxylase (DAPDC), EC 4.1.1.20
   Meso-2,6-Diaminoheptanedioate + H+ -> CO2 + L-Lysine  (cytosol)
   Genes: WP_018509039.1

11. Lysine decarboxylase (LYSDC), EC 4.1.1.18
   H+ + L-Lysine -> 1,5-Diaminopentane + CO2  (cytosol)
   Genes: WP_018506775.1

12. Threonine synthase (THRS), EC 4.2.3.1
   H2O + O-Phospho-L-homoserine -> Phosphate + L-Threonine  (cytosol)
   Genes: WP_018507660.1